Organism: Pseudosporangium ferrugineum. Proteins placed by automatic annotation (unreviewed entries).

Sub-pathway: CoA from (R)-pantothenate
Step 1 of 5: pantothenate kinase (EC 2.7.1.33). Genes: coaX (CLV70_107185, A0A2T0S644)
  (R)-pantothenate + ATP = (R)-4'-phosphopantothenate + ADP + H(+) [RHEA:16373]
Step 3 of 5: phosphopantothenoylcysteine decarboxylase (EC 4.1.1.36); phosphopantothenate--cysteine ligase (CTP) (EC 6.3.2.5). Genes: coaBC (CLV70_11070, A0A2T0S237)
  N-[(R)-4-phosphopantothenoyl]-L-cysteine + H(+) = (R)-4'-phosphopantetheine + CO2 [RHEA:16793]
  (R)-4'-phosphopantothenate + L-cysteine + CTP = N-[(R)-4-phosphopantothenoyl]-L-cysteine + CMP + diphosphate + H(+) [RHEA:19397]
Step 4 of 5: pantetheine-phosphate adenylyltransferase (EC 2.7.7.3). Genes: coaD (CLV70_10388, A0A2T0SCQ6)
  (R)-4'-phosphopantetheine + ATP + H(+) = 3'-dephospho-CoA + diphosphate [RHEA:19801]
Step 5 of 5: dephospho-CoA kinase (EC 2.7.1.24). Genes: coaE (CLV70_105162, A0A2T0S986)
  3'-dephospho-CoA + ATP = ADP + CoA + H(+) [RHEA:18245]

Pathway: coenzyme A biosynthesis (cofactor biosynthesis) in Pseudosporangium ferrugineum.
